One subsystem of AGORA2 Vibrio mimicus VM603, a genome-scale metabolic model of Vibrio mimicus VM603, version 2.01: 29 reactions and 32 genes.

1. dihydroxy-acid dehydratase (2,3-dihydroxy-3-methylbutanoate), EC 4.2.1.9
   (R)-2,3-Dihydroxy-3-methylbutanoate => 3-methyl-2-oxobutanoate + H2O  (cytosol)
   Genes: 671074.4.2350.peg

2. 3-methyl-2-oxobutanoate synthase, EC 2.3.3.13, 4.1.3.12
   3-Carboxy-3-hydroxy-4-methylpentanoate + CoA + H+ <=> 3-methyl-2-oxobutanoate + Acetyl-CoA + H2O  (cytosol)
   Genes: 671074.4.1607.peg

3. Valine Transaminase, EC 2.6.1.42, 2.6.1.6
   2-Oxoglutarate + L-valine <=> 3-methyl-2-oxobutanoate + L-glutamate  (cytosol)
   Genes: 671074.4.2351_18.peg

4. Valine-pyruvate aminotransferase, reversible, EC 2.6.1.66
   Pyruvate + L-valine <=> 3-methyl-2-oxobutanoate + L-alanine  (cytosol)
   Genes: 671074.4.2340.peg

5. Isoleucine Transaminase, EC 2.6.1.42
   2-Oxoglutarate + L-isoleucine <=> 3-methyl-2-oxopentanoate + L-glutamate  (cytosol)
   Genes: 671074.4.2351_18.peg

6. 2-oxoisovalerate dehydrogenase (acylating; 3-methyl-2-oxopentanoate), EC 1.2.1.25
   3-methyl-2-oxopentanoate + CoA + NAD+ => 2-methylbutanoyl-CoA(4-) + CO2 + NADH  (cytosol)

7. (S)-2-methylbutanoyl-CoA:oxygen 2,3-oxidoreductase, EC 1.3.8.1
   2 2-methylbutanoyl-CoA(4-) + O2 => 2 2-methylcrotonoyl-CoA(4-) + 2 H2O  (cytosol)
   Genes: VMB_RS00970 or VMB_RS01465

8. Leucine Transaminase, EC 2.6.1.42, 2.6.1.6, 2.6.1.67
   2-Oxoglutarate + L-leucine <=> 4-methyl-2-oxopentanoate + L-glutamate  (cytosol)
   Genes: 671074.4.2351_18.peg

9. 2-oxoisovalerate dehydrogenase (acylating; 4-methyl-2-oxopentaoate), EC 1.2.1.25
   4-methyl-2-oxopentanoate + CoA + NAD+ <=> CO2 + Isovaleryl-CoA + NADH  (cytosol)

10. 3 hydroxyisobutyrate dehydrogenase, EC 1.1.1.31
   3-hydroxy-2-methylpropanoate + NAD+ => 2-methyl-3-oxopropanoate + H+ + NADH  (cytosol)
   Genes: VMB_RS06570 or VMB_RS12205

11. (2R,3S)-3-methylmalate:NAD+ oxidoreductase
   D-erythro-3-Methylmalate + NAD+ => 2-Oxobutanoate + CO2 + NADH  (cytosol)
   Genes: 671074.4.1606.peg

12. (S)-2-Aceto-2-hydroxybutanoate pyruvate-lyase (carboxylating), EC 2.2.1.6
   2-Oxobutanoate + Hydroxy ethyl Thiamin diphosphate <=> (S)-2-Aceto-2-hydroxybutanoate + Thiamine diphosphate  (cytosol)
   Genes: 671074.4.1613_6.peg or 671074.4.1614_7.peg or 671074.4.2352_7.peg or 671074.4.2353_6.peg

13. (S)-2-Aceto-2-hydroxybutanoate isomerase, EC 1.1.1.86, 5.4.99.3
   (S)-2-Aceto-2-hydroxybutanoate <=> (R)-3-Hydroxy-3-methyl-2-oxopentanoate  (cytosol)
   Genes: (WP_000024925.1 or VMB_RS08325) or (WP_000024925.1 or VMB_RS08325)

14. (R)-2,3-Dihydroxy-3-methylpentanoate:NADP+ oxidoreductase, EC 1.1.1.86
   (R)-2,3-Dihydroxy-3-methylpentanoate + NADP+ <=> (R)-3-Hydroxy-3-methyl-2-oxopentanoate + H+ + NADPH  (cytosol)
   Genes: (VMB_RS08325 or WP_000024925.1) or (WP_000024925.1 or VMB_RS08325)

15. ketol-acid reductoisomerase (2-Acetolactate), EC 1.1.1.86
   (S)-2-Aceto-2-hydroxybutanoate + H+ + NADPH <=> (R)-2,3-Dihydroxy-3-methylpentanoate + NADP+  (cytosol)
   Genes: 671074.4.2109.peg

16. Dihydroxy-acid dehydratase (2,3-dihydroxy-3-methylpentanoate), EC 4.2.1.9
   (R)-2,3-Dihydroxy-3-methylpentanoate => 3-methyl-2-oxopentanoate + H2O  (cytosol)
   Genes: 671074.4.2350.peg

17. pyruvatethiamin diphosphate acetaldehydetransferase, EC 2.2.1.6
   H+ + Pyruvate + Thiamine diphosphate => CO2 + Hydroxy ethyl Thiamin diphosphate  (cytosol)
   Genes: ((VMB_RS10785 or ilvN [WP_001215918.1] or VMB_RS07230) and (VMB_RS07225 or VMB_RS10790)) or VMB_RS11670 or (WP_000425594.1 or ilvM [WP_001190201.1])

18. 2-Acetolactate pyruvate-lyase (carboxylating), EC 2.2.1.6
   (S)-2-Acetolactate + Thiamine diphosphate <=> Hydroxy ethyl Thiamin diphosphate + Pyruvate  (cytosol)
   Genes: 671074.4.1613_6.peg or 671074.4.1614_7.peg or 671074.4.2352_7.peg or 671074.4.2353_6.peg

19. acetolactate synthase, EC 2.2.1.6
   H+ + 2 Pyruvate => (S)-2-Acetolactate + CO2  (cytosol)
   Genes: WP_000425594.1 or ilvM [WP_001190201.1]

20. (S)-2-Acetolactate isomerase, EC 5.4.99.3, 1.1.1.86
   (S)-2-Acetolactate <=> 2-Oxo-3-hydroxyisovalerate  (cytosol)
   Genes: 671074.4.2109.peg

21. ketol-acid reductoisomerase (2,3-dihydroxy-3-methylbutanoate), EC 1.1.1.86
   (R)-2,3-Dihydroxy-3-methylbutanoate + NADP+ <=> 2-Oxo-3-hydroxyisovalerate + H+ + NADPH  (cytosol)
   Genes: 671074.4.2109.peg

22. ketol-acid reductoisomerase (2,3-dihydroxy-3-methylbutanoate), EC 1.1.1.86
   (R)-2,3-Dihydroxy-3-methylbutanoate + NADP+ <=> (S)-2-Acetolactate + H+ + NADPH  (cytosol)
   Genes: 671074.4.2109.peg

23. Lipoamide synthase, EC 1.2.4.1
   S-Acetyldihydrolipoamide + Thiamine diphosphate => Hydroxy ethyl Thiamin diphosphate + lipoamide  (cytosol)
   Genes: VMB_RS11670

24. 3-isopropylmalate dehydrogenase (EC 1.1.1.85)
   3-Carboxy-2-hydroxy-4-methylpentanoate + NAD+ <=> 3-Carboxy-4-methyl-2-oxopentanoate + H+ + NADH  (cytosol)
   Genes: 671074.4.1606.peg

25. 2-Oxo-4-methyl-3-carboxypentanoate decarboxylation, EC 1.1.1.85
   3-Carboxy-4-methyl-2-oxopentanoate + H+ => 4-methyl-2-oxopentanoate + CO2  (cytosol)

26. 3-isopropylmalate dehydratase, EC 4.2.1.33
   3-Carboxy-2-hydroxy-4-methylpentanoate <=> 2-Isopropylmaleate + H2O  (cytosol)
   Genes: 671074.4.1604_16.peg or 671074.4.1605_15.peg

27. 2-isopropylmalate hydratase, EC 4.2.1.33
   2-Isopropylmaleate + H2O <=> 3-Carboxy-3-hydroxy-4-methylpentanoate  (cytosol)
   Genes: 671074.4.1604_16.peg or 671074.4.1605_15.peg

28. 2-Methylacetyl-CoA thiolase, EC 2.3.1.16
   2-methylacetoacetyl-CoA(4-) + CoA => Acetyl-CoA + Propanoyl-CoA  (cytosol)
   Genes: VMB_RS06575 or WP_000517916.1 or VMB_RS17390 or WP_001099255.1 or WP_000412009.1 or VMB_RS12210

29. (2R,3S)-2-methylmalyl-CoA hydro-lyase (2-methylfumaryl-CoA-forming)
   L-erythro-3-Methylmalyl-CoA <=> H2O + H+ + Mesaconyl-CoA  (cytosol)
   Genes: VMB_RS06570 or VMB_RS12205

Subsystem: Valine, leucine, and isoleucine metabolism